Organism: Oryza sativa Kitaake
Source: MapMan bin assignment (PLAZA 5.0)

Genes assigned to this bin (1):
- OsKitaake02g210900

MapMan bin: Cell cycle organisation > mitosis and meiosis > meiotic recombination > DNA strand exchange > RAD51c-XRCC3 accessory DSB repair heterodimer > component XRCC3
Identifier: 13.3.5.4.3.2
Parent bin: Cell cycle organisation > mitosis and meiosis > meiotic recombination > DNA strand exchange > RAD51c-XRCC3 accessory DSB repair heterodimer
